Enzyme classification > EC_3 hydrolases > EC_3.3 hydrolase acting on ether bond
Calamus simplicifolius, MapMan bin assignment (PLAZA 5.0)

Identifier: 50.3.3
Parent bin: Enzyme classification > EC_3 hydrolases

Genes assigned to this bin (6):
CALSI_Maker00019237, CALSI_Maker00018783, CALSI_Maker00003013, CALSI_Maker00049864, CALSI_Maker00006976, CALSI_Maker00019248
